One subsystem of EMBL GEMs Marinospirillum insulare DSM 21763, a genome-scale metabolic model of Marinospirillum insulare DSM 21763: 136 reactions and 3 genes.
The model file names no subsystems; reactions are grouped by the subsystem or pathway that their identifiers have in BiGG, VMH, KEGG or MetaCyc, so a group may be only a fragment of its pathway.

reaction | equation | compartment | EC | gene rule | PMID
Dihydroxyphenylacetaldehyde transport via diffusion (extracellular to periplasm) | 3,4-Dihydroxyphenylacetaldehyde [extracellular space] <-> 3,4-Dihydroxyphenylacetaldehyde [periplasm] | several | - | WP_027852027.1 | -
3-hydroxypropionate transport via diffusion (extracellular to periplasm) | 3-Hydroxypropanoate [extracellular space] <-> 3-Hydroxypropanoate [periplasm] | several | - | WP_027852027.1 | -
LalaDgluMdap (tripeptide) transport via diffusion (extracellular to periplasm) | L-alanine-D-glutamate-meso-2,6-diaminoheptanedioate [extracellular space] <-> L-alanine-D-glutamate-meso-2,6-diaminoheptanedioate [periplasm] | several | - | WP_027852027.1 | -
LalaDgluMdapDala (pentapeptide) transport via diffusion (extracellular to periplasm) | L-alanine-D-glutamate-meso-2,6-diaminoheptanedioate-D-alanine [extracellular space] <-> L-alanine-D-glutamate-meso-2,6-diaminoheptanedioate-D-alanine [periplasm] | several | - | WP_027852027.1 | -
4-aminobutyrate transport via diffusion (extracellular to periplasm) | 4-Aminobutanoate [extracellular space] <-> 4-Aminobutanoate [periplasm] | several | - | WP_027852027.1 | -
Acetoacetate transport via diffusion (extracellular to periplasm) | Acetoacetate [extracellular space] <-> Acetoacetate [periplasm] | several | - | WP_027852027.1 | -
Acetaldehyde transport via diffusion (extracellular to periplasm) | Acetaldehyde [extracellular space] <-> Acetaldehyde [periplasm] | several | - | WP_027852027.1 | -
O-Acetyl-L-serine transport via diffusion (extracellular to periplasm) | O-Acetyl-L-serine [extracellular space] <-> O-Acetyl-L-serine [periplasm] | several | - | WP_027852027.1 | -
Acetate transport via diffusion (extracellular to periplasm) | Acetate [extracellular space] <-> Acetate [periplasm] | several | - | WP_027852027.1 or WP_051610258.1 or WP_084324602.1 | -
Agmatine transport via diffusion (extracellular to periplasm) | Agmatine [extracellular space] <-> Agmatine [periplasm] | several | - | WP_027852027.1 | -
D-alanyl-D-alanine (DalaDala) transport via diffusion (extracellular to periplasm) | D-Alanyl-D-alanine [extracellular space] <-> D-Alanyl-D-alanine [periplasm] | several | - | WP_027852027.1 | -
L-alanine transport via diffusion (extracellular to periplasm) | L-Alanine [extracellular space] <-> L-Alanine [periplasm] | several | - | WP_027852027.1 | -
Allantoin transport via diffusion (extracellular to periplasm) | Allantoin [extracellular space] <-> Allantoin [periplasm] | several | - | WP_027852027.1 | -
GlcNAc-anhMurNAc transport via diffusion (extracellular to periplasm) | N-Acetyl-D-glucosamine(anhydrous)N-Acetylmuramic acid [extracellular space] <-> N-Acetyl-D-glucosamine(anhydrous)N-Acetylmuramic acid [periplasm] | several | - | WP_027852027.1 | -
L-arabinose transport via diffusion (extracellular to periplasm) | L-Arabinose [extracellular space] <-> L-Arabinose [periplasm] | several | - | WP_027852027.1 | -
L-arginine transport via diffusion (extracellular to periplasm) | L-Arginine [extracellular space] <-> L-Arginine [periplasm] | several | - | WP_027852027.1 | -
L-asparagine transport via diffusion (extracellular to periplasm) | L-Asparagine [extracellular space] <-> L-Asparagine [periplasm] | several | - | WP_027852027.1 | -
Arsenite transport via diffusion (extracellular to periplasm) | Arsenite [extracellular space] <-> Arsenite [periplasm] | several | - | WP_027852027.1 | -
Butyrate transport via diffusion (extracellular to periplasm) | Butyrate (n-C4:0) [extracellular space] <-> Butyrate (n-C4:0) [periplasm] | several | - | WP_027852027.1 or WP_051610258.1 or WP_084324602.1 | -
Calcium (Ca+2) transport via diffusion (extracellular to periplasm) | Calcium [extracellular space] <-> Calcium [periplasm] | several | 3.6.3.8 | WP_027852027.1 or WP_051610258.1 or WP_084324602.1 | -
L-Cysteinylglycine transport via diffusion (extracellular to periplasm) | Cys-Gly [extracellular space] <-> Cys-Gly [periplasm] | several | - | WP_027852027.1 | -
Choline transport via diffusion (extracellular to periplasm) | Choline [extracellular space] <-> Choline [periplasm] | several | - | WP_027852027.1 | -
Chitobiose transport via diffusion (extracellular to periplasm) | N,N'-diacetylchitobiose [extracellular space] <-> N,N'-diacetylchitobiose [periplasm] | several | - | WP_027852027.1 | -
Chloride (Cl-1) transport via diffusion (extracellular to periplasm) | Chloride [extracellular space] <-> Chloride [periplasm] | several | - | WP_027852027.1 or WP_051610258.1 or WP_084324602.1 | -
Chloramphenicol transport via diffusion (extracellular to periplasm) | Chloramphenicol [extracellular space] <-> Chloramphenicol [periplasm] | several | - | WP_027852027.1 | -
CO2 transport via diffusion (extracellular to periplasm) | CO2 [extracellular space] <-> CO2 [periplasm] | several | - | WP_027852027.1 or WP_051610258.1 or WP_084324602.1 | -
Cobalt (Co+2) transport via diffusion (extracellular to periplasm) | Co2+ [extracellular space] <-> Co2+ [periplasm] | several | - | WP_027852027.1 or WP_051610258.1 or WP_084324602.1 | -
L-carnitine transport via diffusion (extracellular to periplasm) | L-Carnitine [extracellular space] <-> L-Carnitine [periplasm] | several | - | WP_027852027.1 | -
Cytosine transport via diffusion (extracellular to periplasm) | Cytosine [extracellular space] <-> Cytosine [periplasm] | several | - | WP_027852027.1 | -
Copper (Cu+2) transport via diffusion (extracellular to periplasm) | Cu2+ [extracellular space] <-> Cu2+ [periplasm] | several | - | WP_027852027.1 or WP_051610258.1 or WP_084324602.1 | -
Cyanate transport via diffusion (extracellular to periplasm) | Cyanate [extracellular space] <-> Cyanate [periplasm] | several | - | WP_027852027.1 | -
L-cysteine transport via diffusion (extracellular to periplasm) | L-Cysteine [extracellular space] <-> L-Cysteine [periplasm] | several | - | WP_027852027.1 | -
Cytidine transport via diffusion (extracellular to periplasm) | Cytidine [extracellular space] <-> Cytidine [periplasm] | several | - | WP_027852027.1 | -
D-Alanine transport via diffusion (extracellular to periplasm) | D-Alanine [extracellular space] <-> D-Alanine [periplasm] | several | - | WP_027852027.1 | -
Decanoate transport via diffusion (extracellular to periplasm) | Decanoate (n-C10:0) [extracellular space] <-> Decanoate (n-C10:0) [periplasm] | several | - | WP_027852027.1 | -
2-dehydro-3-deoxy-D-gluconate transport via diffusion (extracellular to periplasm) | 2-Dehydro-3-deoxy-D-gluconate [extracellular space] <-> 2-Dehydro-3-deoxy-D-gluconate [periplasm] | several | - | WP_027852027.1 | -
D-lactate transport via diffusion (extracellular to periplasm) | D-Lactate [extracellular space] <-> D-Lactate [periplasm] | several | - | WP_027852027.1 | -
Dimethyl sulfoxide transport via diffusion (extracellular to periplasm) | Dimethyl sulfoxide [extracellular space] <-> Dimethyl sulfoxide [periplasm] | several | - | WP_027852027.1 | -
Dimethyl sulfide transport via diffusion (extracellular to periplasm) | Dimethyl sulfide [extracellular space] <-> Dimethyl sulfide [periplasm] | several | - | WP_027852027.1 | -
Dopamine transport via diffusion (extracellular to periplasm) | Dopamine [extracellular space] <-> Dopamine [periplasm] | several | - | WP_027852027.1 | -
Doxorubicin transport via diffusion (extracellular to periplasm) | Doxorubicin [extracellular space] <-> Doxorubicin [periplasm] | several | - | WP_027852027.1 | -
Ethanol transport via diffusion (extracellular to periplasm) | Ethanol [extracellular space] <-> Ethanol [periplasm] | several | - | WP_027852027.1 or WP_051610258.1 or WP_084324602.1 | -
Formaldehyde transport via diffusion (extracellular to periplasm) | Formaldehyde [extracellular space] <-> Formaldehyde [periplasm] | several | - | WP_027852027.1 | -
Iron (II) transport via diffusion (extracellular to periplasm) | Fe2+ [extracellular space] <-> Fe2+ [periplasm] | several | - | WP_027852027.1 or WP_051610258.1 or WP_084324602.1 | -
Iron (III) transport via diffusion (extracellular to periplasm) | Fe3+ [extracellular space] <-> Fe3+ [periplasm] | several | - | WP_027852027.1 or WP_051610258.1 or WP_084324602.1 | -
Ferrioxamine B transport via diffusion extracellular to periplasm | Ferrioxamine-B [extracellular space] <-> Ferrioxamine-B [periplasm] | several | - | - | -
Formate transport via diffusion (extracellular to periplasm) | Formate [extracellular space] <-> Formate [periplasm] | several | - | WP_027852027.1 or WP_051610258.1 or WP_084324602.1 | -
Fumarate transport via diffusion (extracellular to periplasm) | Fumarate [extracellular space] <-> Fumarate [periplasm] | several | - | WP_027852027.1 | -
Fusidic acid transport via diffusion (extracellular to periplasm) | Fusidic acid [extracellular space] <-> Fusidic acid [periplasm] | several | - | WP_027852027.1 | -
Glycero-3-phosphocholine transport via diffusion (extracellular to periplasm) | Sn-Glycero-3-phosphocholine [extracellular space] <-> Sn-Glycero-3-phosphocholine [periplasm] | several | - | WP_027852027.1 | -
Glycero-3-phosphoethanolamine transport via diffusion (extracellular to periplasm) | Sn-Glycero-3-phosphoethanolamine [extracellular space] <-> Sn-Glycero-3-phosphoethanolamine [periplasm] | several | - | WP_027852027.1 | -
Glycerophoglycerol transport via diffusion (extracellular to periplasm) | Glycerophosphoglycerol [extracellular space] <-> Glycerophosphoglycerol [periplasm] | several | - | WP_027852027.1 | -
Glycero-3-phospho-1-inositol transport via diffusion (extracellular to periplasm) | Sn-Glycero-3-phospho-1-inositol [extracellular space] <-> Sn-Glycero-3-phospho-1-inositol [periplasm] | several | - | WP_027852027.1 | -
Glycerophosphserine transport via diffusion (extracellular to periplasm) | Glycerophosphoserine [extracellular space] <-> Glycerophosphoserine [periplasm] | several | - | WP_027852027.1 | -
D-gluconate transport via diffusion (extracellular to periplasm) | D-Gluconate [extracellular space] <-> D-Gluconate [periplasm] | several | - | WP_027852027.1 | -
Glucose transport via diffusion (extracellular to periplasm) | D-Glucose [extracellular space] <-> D-Glucose [periplasm] | several | - | WP_027852027.1 | -
D-glucuronat transport via diffusion (extracellular to periplasm) | D-Glucuronate [extracellular space] <-> D-Glucuronate [periplasm] | several | - | WP_027852027.1 or WP_051610258.1 or WP_084324602.1 | -
L-glutamine transport via diffusion (extracellular to periplasm) | L-Glutamine [extracellular space] <-> L-Glutamine [periplasm] | several | - | WP_027852027.1 | -
L-glutamate transport via diffusion (extracellular to periplasm) | L-Glutamate [extracellular space] <-> L-Glutamate [periplasm] | several | - | WP_027852027.1 | -
Glycine betaine transport via diffusion (extracellular to periplasm) | Glycine betaine [extracellular space] <-> Glycine betaine [periplasm] | several | - | WP_027852027.1 | -
Glycerol-2-phosphate transport via diffusion (extracellular to periplasm) | Glycerol 2-phosphate [extracellular space] <-> Glycerol 2-phosphate [periplasm] | several | - | WP_027852027.1 | -
Glycerol-3-phosphate transport via diffusion (extracellular to periplasm) | Glycerol 3-phosphate [extracellular space] <-> Glycerol 3-phosphate [periplasm] | several | - | WP_027852027.1 | -
D-glycerate transport via diffusion (extracellular to periplasm) | (R)-Glycerate [extracellular space] <-> (R)-Glycerate [periplasm] | several | - | WP_027852027.1 | -
Glycolate transport via diffusion (extracellular to periplasm) | Glycolate [extracellular space] <-> Glycolate [periplasm] | several | - | WP_027852027.1 | -
Glycerol transport via diffusion (extracellular to periplasm) | Glycerol [extracellular space] <-> Glycerol [periplasm] | several | - | WP_027852027.1 or WP_051610258.1 or WP_084324602.1 | -
Glycine transport via diffusion (extracellular to periplasm) | Glycine [extracellular space] <-> Glycine [periplasm] | several | - | WP_027852027.1 | -
Glutathione transport via diffusion (extracellular to periplasm) | Reduced glutathione [extracellular space] <-> Reduced glutathione [periplasm] | several | - | WP_027852027.1 | -
Hydrogen peroxide transport via diffusion (external) | Hydrogen peroxide [extracellular space] <-> Hydrogen peroxide [periplasm] | several | - | WP_027852027.1 | -
H2O transport via diffusion (extracellular to periplasm) | H2O [extracellular space] <-> H2O [periplasm] | several | - | WP_027852027.1 or WP_051610258.1 or WP_084324602.1 (can also be spontaneous) | -
H2s transport via diffusion (extracellular to periplasm) | Hydrogen sulfide [extracellular space] <-> Hydrogen sulfide [periplasm] | several | - | WP_027852027.1 | -
Hydrogen transport via diffusion (extracellular to periplasm) | H2 [extracellular space] <-> H2 [periplasm] | several | - | WP_027852027.1 or WP_051610258.1 or WP_084324602.1 | -
L-histidine transport via diffusion (extracellular to periplasm) | L-Histidine [extracellular space] <-> L-Histidine [periplasm] | several | - | WP_027852027.1 | -
L-homoserine transport via diffusion (extracellular to periplasm) | L-Homoserine [extracellular space] <-> L-Homoserine [periplasm] | several | - | WP_027852027.1 | -
Proton transport via diffusion (extracellular to periplasm) | H+ [extracellular space] <-> H+ [periplasm] | several | - | WP_027852027.1 or WP_051610258.1 or WP_084324602.1 | -
Hexanoate transport via diffusion (extracellular to periplasm) | Hexanoate (n-C6:0) [extracellular space] <-> Hexanoate (n-C6:0) [periplasm] | several | - | WP_027852027.1 | -
Hypoxanthine transport via diffusion (extracellular to periplasm) | Hypoxanthine [extracellular space] <-> Hypoxanthine [periplasm] | several | - | WP_027852027.1 or WP_051610258.1 or WP_084324602.1 | -
L-isoleucine transport via diffusion (extracellular to periplasm) | L-Isoleucine [extracellular space] <-> L-Isoleucine [periplasm] | several | - | WP_027852027.1 or WP_051610258.1 or WP_084324602.1 | -
Indole transport via diffusion (extracellular to periplasm) | Indole [extracellular space] <-> Indole [periplasm] | several | - | WP_027852027.1 | -
Inositol transport via diffusion (extracellular to periplasm) | Myo-Inositol [extracellular space] <-> Myo-Inositol [periplasm] | several | - | WP_027852027.1 | -
Potassium transport via diffusion (extracellular to periplasm) | Potassium [extracellular space] <-> Potassium [periplasm] | several | - | WP_027852027.1 or WP_051610258.1 or WP_084324602.1 | -
Lactose transport via diffusion (extracellular to periplasm) | Lactose [extracellular space] <-> Lactose [periplasm] | several | - | WP_027852027.1 | -
L-leucine transport via diffusion (extracellular to periplasm) | L-Leucine [extracellular space] <-> L-Leucine [periplasm] | several | - | WP_027852027.1 or WP_051610258.1 or WP_084324602.1 | -
L-lactate transport via diffusion (extracellular to periplasm) | L-Lactate [extracellular space] <-> L-Lactate [periplasm] | several | - | WP_027852027.1 | -
Malate transport via diffusion (extracellular to periplasm) | L-Malate [extracellular space] <-> L-Malate [periplasm] | several | - | WP_027852027.1 | -
Methanol transport via diffusion (extracellular to periplasm) | Methanol [extracellular space] <-> Methanol [periplasm] | several | - | WP_027852027.1 or WP_051610258.1 or WP_084324602.1 | -
L-methionine transport via diffusion (extracellular to periplasm) | L-Methionine [extracellular space] <-> L-Methionine [periplasm] | several | - | WP_027852027.1 | -
Magnesium (Mg+2) transport via diffusion (extracellular to periplasm) | Magnesium [extracellular space] <-> Magnesium [periplasm] | several | - | WP_027852027.1 or WP_051610258.1 or WP_084324602.1 | -
Minocycline transport via diffusion (extracellular to periplasm) | Minocycline [extracellular space] <-> Minocycline [periplasm] | several | - | WP_027852027.1 | -
Manganese (Mn+2) transport via diffusion (extracellular to periplasm) | Mn2+ [extracellular space] <-> Mn2+ [periplasm] | several | - | WP_027852027.1 or WP_051610258.1 or WP_084324602.1 | -
Molybdate transport via diffusion (extracellular to periplasm) | Molybdate [extracellular space] <-> Molybdate [periplasm] | several | - | WP_027852027.1 or WP_051610258.1 or WP_084324602.1 | -
Nitrious oxide transport via diffusion (extracellular to periplasm) | Nitrous oxide [extracellular space] <-> Nitrous oxide [periplasm] | several | - | WP_027852027.1 | -
Nicotinic acid transport via diffusion (extracellular to periplasm) | Nicotinate [extracellular space] <-> Nicotinate [periplasm] | several | - | WP_027852027.1 | -
Sodium transport via diffusion (extracellular to periplasm) | Sodium [extracellular space] <-> Sodium [periplasm] | several | - | WP_027852027.1 or WP_051610258.1 or WP_084324602.1 | -
Ammonia transport via diffusion (extracellular to periplasm) | Ammonium [extracellular space] <-> Ammonium [periplasm] | several | - | WP_027852027.1 or WP_051610258.1 or WP_084324602.1 (can also be spontaneous) | -
Nickel transport via diffusion (extracellular to periplasm) | Nickel [extracellular space] <-> Nickel [periplasm] | several | - | WP_027852027.1 or WP_051610258.1 or WP_084324602.1 | -
NMN transport via diffusion (extracellular to periplasm) | NMN [extracellular space] <-> NMN [periplasm] | several | - | WP_027852027.1 | -
Nitrite transport via diffusion (extracellular to periplasm) | Nitrite [extracellular space] <-> Nitrite [periplasm] | several | - | WP_027852027.1 or WP_051610258.1 or WP_084324602.1 | -
Nitrate transport via diffusion (extracellular to periplasm) | Nitrate [extracellular space] <-> Nitrate [periplasm] | several | - | WP_027852027.1 or WP_051610258.1 or WP_084324602.1 | -
Nitric oxide transport via diffusion (extracellular to periplasm) | Nitric oxide [extracellular space] <-> Nitric oxide [periplasm] | several | - | WP_027852027.1 | -
Oxygen transport via diffusion (extracellular to periplasm) | O2 [extracellular space] <-> O2 [periplasm] | several | - | WP_027852027.1 | -
Octanoate transport via diffusion (extracellular to periplasm) | Octanoate (n-C8:0) [extracellular space] <-> Octanoate (n-C8:0) [periplasm] | several | - | WP_027852027.1 | -
Ornithine transport via diffusion (extracellular to periplasm) | Ornithine [extracellular space] <-> Ornithine [periplasm] | several | - | WP_027852027.1 | -
Phenethylacetaldehyde transport via diffusion (extracellular to periplasm) | Phenylacetaldehyde [extracellular space] <-> Phenylacetaldehyde [periplasm] | several | - | WP_027852027.1 | -
Phosphate transport via diffusion (extracellular to periplasm) | Phosphate [extracellular space] <-> Phosphate [periplasm] | several | - | WP_027852027.1 or WP_051610258.1 or WP_084324602.1 | -
Pantothenate transport via diffusion (extracellular to periplasm) | (R)-Pantothenate [extracellular space] <-> (R)-Pantothenate [periplasm] | several | - | WP_027852027.1 | -
Propionate transport via diffusion | Propionate (n-C3:0) [extracellular space] <-> Propionate (n-C3:0) [periplasm] | several | - | WP_027852027.1 or WP_051610258.1 or WP_084324602.1 | -
L-Prolinylglycine transport via diffusion (extracellular to periplasm) | L-Prolinylglycine [extracellular space] <-> L-Prolinylglycine [periplasm] | several | - | WP_027852027.1 | -
L-proline transport via diffusion (extracellular to periplasm) | L-Proline [extracellular space] <-> L-Proline [periplasm] | several | - | WP_027852027.1 | -
Putrescine transport via diffusion (extracellular to periplasm) | Putrescine [extracellular space] <-> Putrescine [periplasm] | several | - | WP_027852027.1 | -
Pyridoxamine transport via diffusion (extracellular) | Pyridoxamine [extracellular space] <-> Pyridoxamine [periplasm] | several | - | WP_027852027.1 | -
Pyridoxine transport via diffusion (extracellular) | Pyridoxine [extracellular space] <-> Pyridoxine [periplasm] | several | - | WP_027852027.1 | -
Pyruvate transport via diffusion (extracellular to periplasm) | Pyruvate [extracellular space] <-> Pyruvate [periplasm] | several | - | WP_027852027.1 or WP_051610258.1 or WP_084324602.1 | -
Quinate transport via diffusion (extracellular to periplasm) | Quinate [extracellular space] <-> Quinate [periplasm] | several | - | WP_027852027.1 | -
L-serine transport via diffusion (extracellular to periplasm) | L-Serine [extracellular space] <-> L-Serine [periplasm] | several | - | WP_027852027.1 | -
Sulfite transport via diffusion (extracellular to periplasm) | Sulfite [extracellular space] <-> Sulfite [periplasm] | several | - | WP_027852027.1 or WP_051610258.1 or WP_084324602.1 | -
Sulfate transport via diffusion (extracellular to periplasm) | Sulfate [extracellular space] <-> Sulfate [periplasm] | several | - | WP_027852027.1 or WP_051610258.1 or WP_084324602.1 | -
Spermidine transport via diffusion (extracellular to periplasm) | Spermidine [extracellular space] <-> Spermidine [periplasm] | several | - | WP_027852027.1 | -
Succinate transport via diffusion (extracellular to periplasm) | Succinate [extracellular space] <-> Succinate [periplasm] | several | - | WP_027852027.1 | -
Sucrose transport transport via diffusion (extracellular to periplasm) | Sucrose [extracellular space] <-> Sucrose [periplasm] | several | - | WP_027852027.1 | -
D-tartrate transport via diffusion (extracellular to periplasm) | D-tartrate [extracellular space] <-> D-tartrate [periplasm] | several | - | WP_027852027.1 | -
Taurine transport via diffusion (extracellular to periplasm) | Taurine [extracellular space] <-> Taurine [periplasm] | several | - | WP_027852027.1 or WP_051610258.1 or WP_084324602.1 | -
Tetrathionate transport via diffusion extracellular to periplasm | Tetrathionate [extracellular space] <-> Tetrathionate [periplasm] | several | - | WP_027852027.1 | -
Thymidine transport via diffusion (extracellular to periplasm) | Thymidine [extracellular space] <-> Thymidine [periplasm] | several | - | WP_027852027.1 | -
Thiamine transport via diffusion (extracellular to periplasm) | Thiamin [extracellular space] <-> Thiamin [periplasm] | several | - | WP_027852027.1 | -
L-threonine transport via diffusion (extracellular to periplasm) | L-Threonine [extracellular space] <-> L-Threonine [periplasm] | several | - | WP_027852027.1 | -
Trimethylamine N-oxide transport via diffusion (extracellular to periplasm) | Trimethylamine N-oxide [extracellular space] <-> Trimethylamine N-oxide [periplasm] | several | - | WP_027852027.1 | -
Trimethylamine transport via diffusion (extracellular to periplasm) | Trimethylamine [extracellular space] <-> Trimethylamine [periplasm] | several | - | WP_027852027.1 | -
Trehalose transport via diffusion (extracellular to periplasm) | Trehalose [extracellular space] <-> Trehalose [periplasm] | several | - | WP_027852027.1 | -
Thiosulfate transport via diffusion (extracellular to periplasm) | Thiosulfate [extracellular space] <-> Thiosulfate [periplasm] | several | - | WP_027852027.1 or WP_051610258.1 or WP_084324602.1 | -
Tetracycline transport via diffusion (extracellular to periplasm) | Tetracycline [extracellular space] <-> Tetracycline [periplasm] | several | - | WP_027852027.1 | -
L-tyrosine transport via diffusion (extracellular to periplasm) | L-Tyrosine [extracellular space] <-> L-Tyrosine [periplasm] | several | - | WP_027852027.1 | -
Urea transport via diffusion (extracellular to periplasm) | Urea [extracellular space] <-> Urea [periplasm] | several | - | WP_027852027.1 | -
L-valine transport via diffusion (extracellular to periplasm) | L-Valine [extracellular space] <-> L-Valine [periplasm] | several | - | WP_027852027.1 or WP_051610258.1 or WP_084324602.1 | -
Xanthine transport via diffusion (extracellular to periplasm) | Xanthine [extracellular space] <-> Xanthine [periplasm] | several | - | WP_027852027.1 | -
Xanthosine transport via diffusion (extracellular to periplasm) | Xanthosine [extracellular space] <-> Xanthosine [periplasm] | several | - | WP_027852027.1 | -
Zinc (Zn+2) transport via diffusion (extracellular to periplasm) | Zinc [extracellular space] <-> Zinc [periplasm] | several | - | WP_027852027.1 or WP_051610258.1 or WP_084324602.1 | -

Subsystem: Transport, Outer Membrane Porin